A KEGG organism pathway
Organism: Klebsiella oxytoca KONIH1 (Prokaryotes > Bacteria > Enterobacteria > Klebsiella)
The steps and any description are KEGG's general ones. This genome's genes are matched to them by orthology.

Reactions
1-Hydroxymethylnaphthalene => 1-Naphthaldehyde. 1-Hydroxymethylnaphthalene + NAD+ <=> 1-Naphthaldehyde + NADH + H+ (R06917, EC 1.1.1.1). Catalysed by alcohol dehydrogenase: KONIH1_00350; S-(hydroxymethyl)glutathione dehydrogenase / alcohol dehydrogenase: KONIH1_32280, KONIH1_13660, KONIH1_31560, KONIH1_25315; acetaldehyde dehydrogenase / alcohol dehydrogenase: KONIH1_17065; alcohol dehydrogenase, propanol-preferring: adhP (KONIH1_14155).
(2-Naphthyl)methanol => 2-Naphthaldehyde. (2-Naphthyl)methanol + NAD+ <=> 2-Naphthaldehyde + NADH + H+ (R06927, EC 1.1.1.1). Catalysed by alcohol dehydrogenase: KONIH1_00350; S-(hydroxymethyl)glutathione dehydrogenase / alcohol dehydrogenase: KONIH1_32280, KONIH1_13660, KONIH1_31560, KONIH1_25315; acetaldehyde dehydrogenase / alcohol dehydrogenase: KONIH1_17065; alcohol dehydrogenase, propanol-preferring: adhP.

The pathway described above: Naphthalene degradation - Klebsiella oxytoca KONIH1
KEGG pathway kok00626
Class: Metabolism > Xenobiotics biodegradation and metabolism
